# Folate transport and metabolism - Aliiroseovarius crassostreae
KEGG pathway acro04981
Organism: Aliiroseovarius crassostreae (Prokaryotes > Bacteria > Alphaproteobacteria > Aliiroseovarius)
Derived from the reference map by orthology, which does not show that the pathway is active here.
Class: Organismal Systems > Digestive system

## Genes
K3J57_01995: 5-formyltetrahydrofolate cyclo-ligase [K01934; EC 6.3.3.2]
K3J57_03635: serine hydroxymethyltransferase [K00600; EC 2.1.2.1]
K3J57_05690: methyltetrahydrofolate cobalamin methyltransferase [K00548; EC 2.1.1.13]
bmt (K3J57_05975): betaine--homocysteine S-methyltransferase [K00548; EC 2.1.1.13]
